# Photosynthesis > photophosphorylation > photosystem II > photosynthetic acclimation > regulatory phosphorylation > phosphatase (PPH1/TAP38)

Organism: Olea europaea
Source: MapMan bin assignment (PLAZA 5.0)

Genes assigned to this bin (1):
- Oeu037049.1

Identifier: 1.1.1.5.1.3
Parent bin: Photosynthesis > photophosphorylation > photosystem II > photosynthetic acclimation > regulatory phosphorylation
